Organism: Odocoileus virginianus. Proteins placed by automatic annotation (unreviewed entries).

Member: sulfite oxidase (EC 1.8.3.1). Genes: SUOX (A0A6J0WQA6)
  sulfite + O2 + H2O = sulfate + H2O2 [RHEA:24600]

Pathway: sulfur metabolism (energy metabolism) in Odocoileus virginianus.
